Organism: Prevotella copri
Category: Metabolite Pathway / Metabolic
Propagated by homology from SMP0290490

Summary:
The benzoate degradation pathway involves the conversion of benzoate into intermediates that can enter central metabolic pathways such as the TCA cycle. This process is mediated by the catBCIJFD operon, which encodes enzymes responsible for the ortho-cleavage pathway of catechol, a key intermediate in benzoate catabolism. The catBCIJFD operon is made up of 6 genes (catB, catC, catI, catJ, catF and catD). It is regulated by two genes outside of the operon - CatM and an adjacent gene, benM, which encode LysR-type transcriptional regulators that can act both as activators and repressors of the catBCIJFD operon. cis,cis-muconate (CCM), produced from catechol ring cleavage, interacts with the LysR-type transcriptional regulator, to activate expression catBCIJFD operon. catB encodes Muconate cycloisomerase 1, an enzyme that converts cis,cis-muconate (a product of catechol cleavage) into muconolactone, catC encodes Muconolactone Delta-isomerase, which converts muconolactone into beta-ketoadipate enol-lactone, catD encodes β-ketoadipate enol-lactone hydrolase II also referred to as 3-oxoadipate enol-lactonase 2, which catalyzes the formation of beta-ketoadipate from beta-ketoadipate enol-lactone, catI and catJ encode 3-oxoadipate CoA-transferase subunit A and 3-oxoadipate CoA-transferase subunit B, which catalyze conversion of beta-ketoadipate to beta-ketoadipyl-CoA and lastly, catF encodes Beta-ketoadipyl-CoA thiolase, which converts beta-ketoadipyl-CoA into Succinyl-CoA and Acetyl-CoA which can then enter the TCA cycle.

Compounds and other labels in the diagram:
3-Oxoadipyl-CoA; Acetyl-CoA; Catechol; cis,cis-Muconic acid; Coenzyme A; Hydrogen Ion; Oxygen; Promoter; Succinic acid; Succinyl-CoA; Water

Pathway: Benzoate degradation (catBCIJFD Operon activation) (SMP0540726)